2480810.8 (emmamglass/ProbioticsAndWomensHealth): Nitrotoluene degradation
Organism: Pseudoxanthomonas winnipegensis
3 reactions and 3 genes.
The model file names no subsystems; reactions are grouped by the subsystem or pathway that their identifiers have in BiGG, VMH, KEGG or MetaCyc, so a group may be only a fragment of its pathway.
Identifiers like care:LT85_0244 are KEGG genes, often of other species, which seem to stand in for this genome's matching genes.

1. rxn07804 (rxn07804_c), EC 1.-.-.-
   Trinitrotoluene + 2 NADPH + 2 H+ ⇌ 4-Hydroxylamino-2,6-dinitrotoluene + H2O + 2 NADP  (cytosol)
   Genes: care:LT85_0244 or bmyc:DJ92_609 or dja:HY57_11380

2. rxn07807 (rxn07807_c), EC 1.-.-.-
   2 NADH + 2 H+ + Trinitrotoluene ⇌ H2O + 2 NAD + 4-Hydroxylamino-2,6-dinitrotoluene  (cytosol)
   Genes: care:LT85_0244 or bmyc:DJ92_609 or dja:HY57_11380

3. rxn07832 (rxn07832_c), EC 1.-.-.-
   2 NADH + 2 H+ + Trinitrotoluene ⇌ 2-Hydroxylamino-4,6-dinitrotoluene + H2O + 2 NAD  (cytosol)
   Genes: care:LT85_0244 or bmyc:DJ92_609 or dja:HY57_11380